pyrimidine ribonucleosides salvage II

Organism: Zea mays CML333
Source: MaizeGDB_E2P2_CML333 E2P2 pathway table (computationally predicted pathway/genome database)

Identifier: PWY-6556
Pathway class: Pyrimidine Nucleotide Salvage; Pyrimidine Ribonucleoside Degradation
Evidence in the reference record: experimental

Summary (from the reference record of this pathway):
In plants, the pyrimidine nucleoside cytidine is first deaminated by cytidine deaminase to uridine [PMID 10024464, 10469156]. Uridine, also a pyrimidine nucleoside, is hydrolyzed by uridine nucleosidase to free the pyrimidine base uracil by removal of the sugar ribose group [PMID 19293370]. Both uracil and uridine can be scavenged to pyrimidine nucleotide via a salvage pathway. Alternatively, uracil can be further degraded to beta-alanine by releasing NH3 and CO2 in a three step reductive pathway (uracil degradation II (reductive)). Beta-alanine is a precursor of pentothenate and coenzyme A. In contrast, in E. coli and mammals, uridine is converted by uridine phosphorylase to the free uracil base and a phosphorylated ribose (pyrimidine ribonucleosides degradation I).

Reaction steps:
1. H+ + H2O + cytidine => uridine + ammonium (EC 3.5.4.5; CYTIDEAM2-RXN)
   enzyme: cytidine deaminase, encoded by Zm00026ab156050, Zm00026ab364720
2. uridine + H2O => D-ribofuranose + uracil (EC 3.2.2.3; URIDINE-NUCLEOSIDASE-RXN)
   enzyme: uridine nucleosidase, encoded by Zm00026ab038820, Zm00026ab177540, Zm00026ab243450

Genes (5): Zm00026ab156050, Zm00026ab364720, Zm00026ab038820, Zm00026ab177540, Zm00026ab243450
